Pathway: Virion - Hepatitis viruses - Trichoderma asperellum
KEGG pathway tasp03272
Organism: Trichoderma asperellum (Eukaryotes > Fungi > Ascomycetes > Sordariomycetes)
Derived from the reference map by orthology, which does not show that the pathway is active here.
Class: Genetic Information Processing > Information processing in viruses

Genes:
- TrAFT101_002499 (36618851): ESCRT-I complex subunit TSG101 [K12183]
- VPS4 (36607821): vacuolar protein-sorting-associated protein 4 [K12196]
- TrAFT101_000391 (36615743): charged multivesicular body protein 1 [K12197]
- PRR1 (36610920): programmed cell death 6-interacting protein [K12200]
- TrAFT101_005150 (36610890): charged multivesicular body protein 7 [K15053]
- TrAFT101_000882 (36614264): vacuolar protein sorting-associated protein IST1 [K19476]
